A KEGG organism pathway
Organism: Pleurodeles waltl (Iberian ribbed newt) (Eukaryotes > Animals > Amphibians > Caudata)
Genes are placed on KEGG's reference pathway by orthology. The organism may not use every step.

Interactions and regulation (reference wiring, genes placed by orthology):
- Key: -> activation, -| inhibition, => induced expression, =| repressed expression, --- binding, -+- dissociation, ..> indirect effect, -/- lost interaction, ... state change.
- DCHS1/138255249 [DCHS1_2] -> the complex of WWC1 + NF2 + FRMD6/138296086 [FRMD1] (indirect effect)
- FAT4 -> the complex of WWC1 + NF2 + FRMD6/138296086 [FRMD1] (indirect effect)
- CSNK1E -> the complex of WWC1 + NF2 + FRMD6/138296086 [FRMD1] (indirect effect)
- WWC1 -> SAV1 (indirect effect)
- LIMD1/WTIP/AJUBA -| SAV1; LATS2/LATS1
- LATS2/LATS1 -| YAP1/WWTR1 (phosphorylation)
- YAP1/WWTR1 --- TEAD2 group (TEAD2, TEAD1, TEAD4, TEAD3)
- DCHS1/138255249 [DCHS1_2] -> the complex of WWC1 + NF2 (indirect effect)
- FAT4 -> the complex of WWC1 + NF2 (indirect effect)
- CSNK1E -> the complex of WWC1 + NF2 (indirect effect)
- WWC1 -> SAV1 (indirect effect)
- LATS2/LATS1 -| YAP1 (phosphorylation)
- YAP1 --- TEAD2 group
- LATS2/LATS1 -| YAP1
- PAK1 -> TEAD2 group (indirect effect)

Genes:
- PAK1 (138249800): (RefSeq) serine/threonine-protein kinase PAK 1 [K04409; EC 2.7.11.1]
- MOB1B (138298330): MOB kinase activator 1 [K06685]
- LATS2 (138248579): serine/threonine-protein kinase LATS1/2 [K08791; EC 2.7.11.1]
- LATS1 (138296298): serine/threonine-protein kinase LATS1/2 [K08791; EC 2.7.11.1]
- CSNK1E (138292621): (RefSeq) casein kinase I isoform X1 [K08960; EC 2.7.11.1]
- TEAD2 (138246316): transcriptional enhancer factor [K09448]
- TEAD1 (138284605): transcriptional enhancer factor [K09448]
- TEAD4 (138287146): transcriptional enhancer factor [K09448]
- TEAD3 (138299997): transcriptional enhancer factor [K09448]
- RASSF1 (138259219): Ras association domain-containing protein 1 [K09850]
- RASSF2 (138265952): Ras association domain-containing protein 2/4 [K09851]
- RASSF4 (138300922): Ras association domain-containing protein 2/4 [K09851]
- RASSF6 (138291199): Ras association domain-containing protein 6 [K09854]
- DCHS1 (138249687): protocadherin-16 [K16507]
- 138255249: protocadherin-23-like [K16507]
- FAT4 (138301902): protocadherin Fat 4 [K16669]
- LIMD1 (138267356): (RefSeq) LIM domain-containing protein 1 [K16682]
- WTIP (138267765): (RefSeq) Wilms tumor protein 1-interacting protein [K16682]
- AJUBA (138299718): (RefSeq) LIM domain-containing protein ajuba isoform X1 [K16682]
- NF2 (138266150): merlin [K16684]
- WWC1 (138245618): protein KIBRA [K16685]
- SAV1 (138260305): scaffold protein salvador [K16686]
- YAP1 (138248639): transcriptional coactivator YAP1 [K16687]
- WWTR1 (138265556): WW domain-containing transcription regulator protein 1 [K16820]
- 138296086: FERM domain-containing protein 1 [K16821]
- FRMD6 (138260297): FERM domain-containing protein 6 [K16822]

The pathway described above: Hippo signaling pathway - multiple species - Pleurodeles waltl (Iberian ribbed newt)
KEGG pathway pwl04392
Class: Environmental Information Processing > Signal transduction

Hippo signaling pathways control diverse aspects of cell proliferation, survival, and morphogenesis in eukaryotes. The core organization of these networks is conserved over a billion years of evolution, with related forms described in animals and fungi. In Drosophila and mammals, Hippo/MST co-operate with Mats/Mob1 and Salvador/WW45 to activate Warts/LATS, which negatively regulates Yorkie/YAP. Yorkie/YAP interact with Scalloped/TEAD to promote gene transcriptions and control organ size through the balance between cell proliferation and apoptosis. In C. elegans, WTS-1 YAP-1 EGL-44 axis is conserved and regulates thermotolerance and healthy lifespan. In S. cerevisiae, the LATS-related Dbf2 or Dbf20 kinase in complex with Mob1 controls mitotic exit and cytokinesis, and the Hippo/MST family of kinases, STE-20, modulates Tec1, the putative yeast TEAD ortholog.
